MapMan bin: Chromatin organisation > post-translational histone modification > histone phosphorylation > protein kinase (AURORA)
Species: Daucus carota
Database: MapMan bin assignment (PLAZA 5.0)
Identifier: 12.3.5.1
Parent bin: Chromatin organisation > post-translational histone modification > histone phosphorylation

Genes assigned to this bin (2):
- DCAR_006879
- DCAR_003071
